RNA polymerase in Limnoglobus roseus PX52

Genome GCF_008254045.1 (Planctomycetota); 8 of 16 orthologous groups present.

- RpoA, DNA-directed RNA polymerase, alpha subunit/40 kD subunit (COG0202): PX52LOC_RS01145 (WP_246173828.1, 326 aa), PX52LOC_RS03400 (WP_246173832.1, 446 aa)
- RpoB, DNA-directed RNA polymerase, beta subunit/140 kD subunit (COG0085): PX52LOC_RS14925 (WP_149110861.1, 1252 aa)
- RpoC, DNA-directed RNA polymerase, beta' subunit/160 kD subunit (COG0086): PX52LOC_RS14930 (WP_149110862.1, 1452 aa)
- RpoD, DNA-directed RNA polymerase, sigma subunit (sigma70/sigma32) (COG0568): PX52LOC_RS11855 (WP_218575337.1, 193 aa), PX52LOC_RS17415 (WP_149111302.1, 555 aa), PX52LOC_RS18645 (WP_149111515.1, 272 aa), PX52LOC_RS19525 (WP_246173771.1, 509 aa), PX52LOC_RS19840 (WP_178132561.1, 556 aa), PX52LOC_RS20870 (WP_168219117.1, 200 aa), PX52LOC_RS26500 (WP_149112914.1, 274 aa), PX52LOC_RS35290 (WP_246173565.1, 298 aa), PX52LOC_RS39930 (WP_149115329.1, 279 aa), PX52LOC_RS41940 (WP_218575339.1, 81 aa)
- RpoE, DNA-directed RNA polymerase specialized sigma subunit, sigma24 family (COG1595): PX52LOC_RS00475 (WP_168218737.1, 209 aa), PX52LOC_RS00605 (WP_149108249.1, 664 aa), PX52LOC_RS01420 (WP_168218746.1, 192 aa), PX52LOC_RS01975 (WP_149108505.1, 190 aa), PX52LOC_RS02410 (WP_149108584.1, 208 aa), PX52LOC_RS02650 (WP_149108627.1, 205 aa), PX52LOC_RS03095 (WP_149108709.1, 510 aa), PX52LOC_RS03805 (WP_149108839.1, 173 aa), PX52LOC_RS04680 (WP_149109003.1, 696 aa), PX52LOC_RS05735 (WP_149109191.1, 604 aa), PX52LOC_RS06100 (WP_149109245.1, 311 aa), PX52LOC_RS06440 (WP_149109310.1, 187 aa), PX52LOC_RS06620 (WP_149109344.1, 702 aa), PX52LOC_RS06935 (WP_149109403.1, 211 aa), PX52LOC_RS07830 (WP_149109566.1, 218 aa), PX52LOC_RS07925 (WP_149109584.1, 519 aa), PX52LOC_RS07975 (WP_149109594.1, 608 aa), PX52LOC_RS08920 (WP_149109766.1, 586 aa), PX52LOC_RS09155 (WP_149109810.1, 172 aa), PX52LOC_RS09245 (WP_168218885.1, 172 aa), PX52LOC_RS09625 (WP_149109896.1, 167 aa), PX52LOC_RS09880 (WP_149109942.1, 1391 aa), PX52LOC_RS10585 (WP_168218914.1, 211 aa), PX52LOC_RS11090 (WP_149110161.1, 189 aa), PX52LOC_RS11295 (WP_149110200.1, 179 aa), PX52LOC_RS11305 (WP_149110202.1, 522 aa), PX52LOC_RS11720 (WP_149110274.1, 202 aa), PX52LOC_RS12365 (WP_149110386.1, 632 aa), PX52LOC_RS12920 (WP_149110485.1, 576 aa), PX52LOC_RS13950 (WP_168218988.1, 187 aa), PX52LOC_RS14025 (WP_149110689.1, 208 aa), PX52LOC_RS14520 (WP_246173727.1, 173 aa), PX52LOC_RS14540 (WP_149110786.1, 1349 aa), PX52LOC_RS14900 (WP_149110856.1, 183 aa), PX52LOC_RS15160 (WP_149110906.1, 223 aa), PX52LOC_RS15710 (WP_168219019.1, 201 aa), PX52LOC_RS15750 (WP_149111015.1, 187 aa), PX52LOC_RS15775 (WP_246173736.1, 190 aa), PX52LOC_RS15895 (WP_149111041.1, 252 aa), PX52LOC_RS15905 (WP_149111043.1, 1088 aa), PX52LOC_RS16055 (WP_149111066.1, 205 aa), PX52LOC_RS16335 (WP_149111111.1, 202 aa), PX52LOC_RS16460 (WP_149111135.1, 205 aa), PX52LOC_RS16540 (WP_149111150.1, 204 aa), PX52LOC_RS17755 (WP_149111357.1, 193 aa), PX52LOC_RS17785 (WP_149111363.1, 199 aa), PX52LOC_RS19110 (WP_168219095.1, 568 aa), PX52LOC_RS19385 (WP_246173768.1, 185 aa), PX52LOC_RS19960 (WP_149111749.1, 166 aa), PX52LOC_RS20405 (WP_149111826.1, 201 aa), PX52LOC_RS20915 (WP_149111919.1, 159 aa), PX52LOC_RS21025 (WP_149111937.1, 233 aa), PX52LOC_RS21575 (WP_149112035.1, 190 aa), PX52LOC_RS22215 (WP_149112150.1, 167 aa), PX52LOC_RS22785 (WP_149112252.1, 565 aa), PX52LOC_RS22960 (WP_168219154.1, 444 aa), PX52LOC_RS23185 (WP_246173448.1, 205 aa), PX52LOC_RS23805 (WP_149112424.1, 193 aa), PX52LOC_RS25955 (WP_149112814.1, 183 aa), PX52LOC_RS26145 (WP_149112852.1, 193 aa), PX52LOC_RS26630 (WP_246173477.1, 214 aa), PX52LOC_RS27355 (WP_149113069.1, 198 aa), PX52LOC_RS28780 (WP_149113318.1, 943 aa), PX52LOC_RS28925 (WP_168219267.1, 570 aa), PX52LOC_RS29365 (WP_246173497.1, 207 aa), PX52LOC_RS31470 (WP_246173524.1, 198 aa), PX52LOC_RS32035 (WP_168219336.1, 194 aa), PX52LOC_RS32440 (WP_149113970.1, 199 aa), PX52LOC_RS32510 (WP_149113981.1, 64 aa), PX52LOC_RS32965 (WP_149114061.1, 185 aa), PX52LOC_RS33250 (WP_149114114.1, 205 aa), PX52LOC_RS35650 (WP_149114551.1, 318 aa), PX52LOC_RS35745 (WP_149114569.1, 208 aa), PX52LOC_RS36310 (WP_149114673.1, 196 aa), PX52LOC_RS37640 (WP_168219455.1, 170 aa), PX52LOC_RS37925 (WP_315853284.1, 243 aa), PX52LOC_RS38030 (WP_168219464.1, 170 aa), PX52LOC_RS38180 (WP_149115002.1, 190 aa), PX52LOC_RS38485 (WP_168219478.1, 1823 aa), PX52LOC_RS38505 (WP_246173604.1, 176 aa), PX52LOC_RS38525 (WP_149115061.1, 194 aa), PX52LOC_RS38575 (WP_168219480.1, 193 aa), PX52LOC_RS38600 (WP_149115076.1, 593 aa), PX52LOC_RS38770 (WP_149115109.1, 190 aa), PX52LOC_RS38930 (WP_149115136.1, 186 aa), PX52LOC_RS39055 (WP_149115160.1, 186 aa), PX52LOC_RS41450 (WP_168219460.1, 185 aa)
- RpoN, DNA-directed RNA polymerase specialized sigma subunit, sigma54 homolog (COG1508): PX52LOC_RS10455 (WP_246173685.1, 507 aa)
- FliA, DNA-directed RNA polymerase specialized sigma subunit (COG1191): PX52LOC_RS00835 (WP_149108295.1, 248 aa), PX52LOC_RS04545 (WP_149108979.1, 389 aa), PX52LOC_RS05005 (WP_149109058.1, 389 aa), PX52LOC_RS06015 (WP_149109230.1, 411 aa), PX52LOC_RS21175 (WP_149111965.1, 259 aa), PX52LOC_RS26440 (WP_149112904.1, 191 aa), PX52LOC_RS30240 (WP_149113580.1, 266 aa)
- RPC10, DNA-directed RNA polymerase, subunit RPC12/RpoP, contains C4-type Zn-finger (COG1996): PX52LOC_RS38615 (WP_149115079.1, 381 aa)
Not found in this genome: RpoE (COG3343), RpoEps (COG5503), RpoF (COG1460), RpoZ (COG1758), RPB5 (COG2012), RPB7 (COG1095), RPB9 (COG1594), RPB11 (COG1761)
